Organism: Anthoceros agrestis
Source: MapMan bin assignment (PLAZA 5.0)

Genes assigned to this bin (1):
- AagrBONN_evm.TU.Sc2ySwM_344.287

MapMan bin: Phytohormone action > abscisic acid > conjugation and degradation > abscisic acid hydroxylase
Identifier: 11.1.3.2
Parent bin: Phytohormone action > abscisic acid > conjugation and degradation
